Organism: Setaria viridis
Source: MapMan bin assignment (PLAZA 5.0)

Genes assigned to this bin (3):
- LOC117836530 (large ribosomal subunit protein uL11m)
- LOC117840586 (uncharacterized LOC117840586)
- LOC117855820 (uncharacterized LOC117855820)

MapMan bin: Protein biosynthesis > organelle machinery > mitochondrial ribosome > large ribosomal subunit proteome > component mtRPL11
Identifier: 17.7.1.1.11
Parent bin: Protein biosynthesis > organelle machinery > mitochondrial ribosome > large ribosomal subunit proteome
